4-amino-4-deoxy-alpha-L-arabinose undecaprenyl phosphate biosynthesis in Pseudomonas viridiflava ICMP 13104

Class: Glycolipid biosynthesis. Proteins placed by automatic annotation (unreviewed entries).

Sub-pathway: 4-amino-4-deoxy-alpha-L-arabinose undecaprenyl phosphate from UDP-4-deoxy-4-formamido-beta-L-arabinose and undecaprenyl phosphate
Step 1 of 2: undecaprenyl-phosphate 4-deoxy-4-formamido-L-arabinose transferase (EC 2.4.2.53). Genes: arnC (AO067_20770, A0A0W0H2R0)
  UDP-4-deoxy-4-formamido-beta-L-arabinose + di-trans,octa-cis-undecaprenyl phosphate = 4-deoxy-4-formamido-alpha-L-arabinopyranosyl di-trans,octa-cis-undecaprenyl phosphate + UDP [RHEA:27722]
Step 2 of 2: 4-deoxy-4-formamido-L-arabinose-phosphoundecaprenol deformylase (EC 3.5.1.n3). Genes: arnD (AO067_20760, A0A0W0H2J5)
  4-deoxy-4-formamido-alpha-L-arabinopyranosyl di-trans,octa-cis-undecaprenyl phosphate + H2O = 4-amino-4-deoxy-alpha-L-arabinopyranosyl di-trans,octa-cis-undecaprenyl phosphate + formate [RHEA:27734]
